Organism: Zostera marina
Source: MapMan bin assignment (PLAZA 5.0)

Genes assigned to this bin (1):
- Zosma03g25260

MapMan bin: Lipid metabolism > lipid droplet-associated activities > lipid droplet biogenesis factor (SEIPIN)
Identifier: 5.9.1
Parent bin: Lipid metabolism > lipid droplet-associated activities
